16bestgem Pythium ultimum: L-proline degradation I
Organism: Globisporangium ultimum
3 reactions and 3 genes.

reaction | equation | compartment | EC | gene rule | PMID
RXN-14903 | L-proline + an electron-transfer quinone -> an electron-transfer quinol + H+ + (S)-1-pyrroline-5-carboxylate | cytosol | - | PYU1_T005731 | -
SPONTPRO-RXN: L-glutamate 5-semialdehyde dehydratase (spontaneous) | H+ + H2O + (S)-1-pyrroline-5-carboxylate <-> L-glutamate-5-semialdehyde | cytosol | - | - | -
RXN-14116: L-Glutamate 5-semialdehyde:NAD+ oxidoreductase | L-glutamate-5-semialdehyde + H2O + NAD+ -> L-glutamate + NADH + 2 H+ | cytosol | - | (PYU1_T000834) or (PYU1_T013927) | -